A KEGG organism pathway
Organism: Nocardioides faecalis (Prokaryotes > Bacteria > Actinomycetota > Nocardioides)
The steps and any description are KEGG's general ones. This genome's genes are matched to them by orthology.

Reactions:
Chorismate => 2-Amino-2-deoxyisochorismate. 2-Amino-2-deoxyisochorismate + L-Glutamate <=> Chorismate + L-Glutamine (R08956, EC 2.6.1.86). Catalysed by 2-amino-4-deoxychorismate synthase: KG111_00575.
(1R,10aS)-1,4,10,10a-Tetrahydrophenazine-1-carboxylate => (10aS)-10,10a-Dihydrophenazine-1-carboxylate. (1R,10aS)-1,4,10,10a-Tetrahydrophenazine-1-carboxylate + Oxygen <=> (10aS)-10,10a-Dihydrophenazine-1-carboxylate + Hydrogen peroxide (R11491, EC 1.10.3.16). Catalysed by dihydrophenazinedicarboxylate synthase: KG111_17795.
Chorismate => Anthranilate. Chorismate + L-Glutamine <=> Anthranilate + Pyruvate + L-Glutamate (R00986, EC 4.1.3.27). Catalysed by anthranilate synthase component II: KG111_00580.
(1R,6R)-1,4,5,5a,6,9-Hexahydrophenazine-1,6-dicarboxylate => (1R,10aS)-1,4,10,10a-Tetrahydrophenazine-1,6-dicarboxylate. (1R,6R)-1,4,5,5a,6,9-Hexahydrophenazine-1,6-dicarboxylate + Oxygen <=> (1R,10aS)-1,4,10,10a-Tetrahydrophenazine-1,6-dicarboxylate + Hydrogen peroxide (R11489, EC 1.10.3.16). Catalysed by dihydrophenazinedicarboxylate synthase: KG111_17795.
(1R,10aS)-1,4,10,10a-Tetrahydrophenazine-1,6-dicarboxylate => (5aS)-5,5a-Dihydrophenazine-1,6-dicarboxylate. (1R,10aS)-1,4,10,10a-Tetrahydrophenazine-1,6-dicarboxylate + Oxygen <=> (5aS)-5,5a-Dihydrophenazine-1,6-dicarboxylate + Hydrogen peroxide (R11490, EC 1.10.3.16). Catalysed by dihydrophenazinedicarboxylate synthase: KG111_17795.
(1R)-1,4,5,10-Tetrahydrophenazine-1-carboxylate => 5,10-Dihydrophenazine-1-carboxylate. (1R)-1,4,5,10-Tetrahydrophenazine-1-carboxylate + Oxygen <=> 5,10-Dihydrophenazine-1-carboxylate + Hydrogen peroxide (R11492, EC 1.10.3.16). Catalysed by dihydrophenazinedicarboxylate synthase: KG111_17795.

The pathway described above: Phenazine biosynthesis - Nocardioides faecalis
KEGG pathway nfc00405
Class: Metabolism > Biosynthesis of other secondary metabolites
